Organism: Brassica rapa
Source: MapMan bin assignment (PLAZA 5.0)

Genes assigned to this bin (5):
BraA01t04372Z, BraA03t12259Z, BraA03t12714Z, BraA05t22791Z, BraA06t26841Z

MapMan bin: RNA processing > pre-mRNA splicing > U1/U2/U4/U5-associated Sm accessory ribonucleoprotein complex > component Sm-D1
Identifier: 16.2.2.2
Parent bin: RNA processing > pre-mRNA splicing > U1/U2/U4/U5-associated Sm accessory ribonucleoprotein complex
